D-ribose degradation in Marinomonas pollencensis

Class: Carbohydrate metabolism. Proteins placed by automatic annotation (unreviewed entries).

Sub-pathway: D-ribose 5-phosphate from beta-D-ribopyranose
Step 2 of 2: ribokinase (EC 2.7.1.15). Genes: rbsK (DFP81_101180, A0A3E0DUR5)
  D-ribose + ATP = D-ribose 5-phosphate + ADP + H(+) [RHEA:13697]
